UMP biosynthesis via de novo pathway in Bisbaumannia pacifica

Class: Pyrimidine metabolism. Proteins placed by automatic annotation (unreviewed entries).

Sub-pathway: (S)-dihydroorotate from bicarbonate
Step 1 of 3: carbamoyl-phosphate synthase (glutamine-hydrolyzing) (EC 6.3.5.5); glutaminase (EC 3.5.1.2). Genes: carA (HPA02_07810, A0A510X4Z6)
  hydrogencarbonate + L-glutamine + 2 ATP + H2O = carbamoyl phosphate + L-glutamate + 2 ADP + phosphate + 2 H(+) [RHEA:18633]
  L-glutamine + H2O = L-glutamate + NH4(+) [RHEA:15889]
Step 1 of 3: carbamoyl-phosphate synthase (glutamine-hydrolyzing) (EC 6.3.5.5); carbamoyl-phosphate synthase (ammonia) (EC 6.3.4.16). Genes: carB (HPA02_07820, A0A510X523)
  hydrogencarbonate + L-glutamine + 2 ATP + H2O = carbamoyl phosphate + L-glutamate + 2 ADP + phosphate + 2 H(+) [RHEA:18633]
  hydrogencarbonate + NH4(+) + 2 ATP = carbamoyl phosphate + 2 ADP + phosphate + 2 H(+) [RHEA:18029]
Step 2 of 3: aspartate carbamoyltransferase (EC 2.1.3.2). Genes: pyrB (HPA02_19730, A0A510XG60)
  carbamoyl phosphate + L-aspartate = N-carbamoyl-L-aspartate + phosphate + H(+) [RHEA:20013]
Step 3 of 3: dihydroorotase (EC 3.5.2.3). Genes: pyrC (HPA02_02000, A0A510X584)
  (S)-dihydroorotate + H2O = N-carbamoyl-L-aspartate + H(+) [RHEA:24296]

Sub-pathway: orotate from (S)-dihydroorotate (quinone route)
Step 1 of 1: dihydroorotate dehydrogenase (quinone) (EC 1.3.5.2). Genes: pyrD (HPA02_05630, A0A510XCN9)
  (S)-dihydroorotate + a quinone = orotate + a quinol [RHEA:30187]

Sub-pathway: UMP from orotate
Step 1 of 2: orotate phosphoribosyltransferase (EC 2.4.2.10). Genes: pyrE (HPA02_15160, A0A510X793)
  orotidine 5'-phosphate + diphosphate = orotate + 5-phospho-alpha-D-ribose 1-diphosphate [RHEA:10380]
Step 2 of 2: orotidine-5'-phosphate decarboxylase (EC 4.1.1.23). Genes: pyrF (HPA02_17440, A0A510X8Z2)
  orotidine 5'-phosphate + H(+) = UMP + CO2 [RHEA:11596]
